Coenzyme metabolism > chlorophyll metabolism > chlorophyll catabolism > PAO-phyllobilin pathway > red chlorophyll catabolite reductase (RCCR)
Marchantia polymorpha, MapMan bin assignment (PLAZA 5.0)

Identifier: 7.13.2.5.4
Parent bin: Coenzyme metabolism > chlorophyll metabolism > chlorophyll catabolism > PAO-phyllobilin pathway

Genes assigned to this bin (3):
- Mapoly0002s0315
- Mapoly0002s0316
- Mapoly0007s0155
